2-deoxy-D-ribose 1-phosphate degradation in Rosellinia necatrix

Class: Carbohydrate degradation. Proteins placed by automatic annotation (unreviewed entries).

Sub-pathway: D-glyceraldehyde 3-phosphate and acetaldehyde from 2-deoxy-alpha-D-ribose 1-phosphate
Step 2 of 2: deoxyribose-phosphate aldolase (EC 4.1.2.4). Genes: SAMD00023353_5500570 (A0A1S8AB28)
  2-deoxy-D-ribose 5-phosphate = D-glyceraldehyde 3-phosphate + acetaldehyde [RHEA:12821]
